Organism: Cellulomonas cellasea. Proteins placed by automatic annotation (unreviewed entries).

Member: glycine hydroxymethyltransferase (EC 2.1.2.1). Genes: glyA (CCE01nite_01180, A0A4Y3KP16)
  (6R)-5,10-methylene-5,6,7,8-tetrahydrofolate + glycine + H2O = (6S)-5,6,7,8-tetrahydrofolate + L-serine [RHEA:15481]
Member: methylenetetrahydrofolate reductase (NADH) (EC 1.5.1.54); methylenetetrahydrofolate reductase [NAD(P)H] (EC 1.5.1.20). Genes: CCE01nite_10640 (A0A4Y3KV53)
  (6S)-5-methyl-5,6,7,8-tetrahydrofolate + NAD(+) = (6R)-5,10-methylene-5,6,7,8-tetrahydrofolate + NADH + H(+) [RHEA:19821]
Member: methylenetetrahydrofolate dehydrogenase (NADP(+)) (EC 1.5.1.5); methenyltetrahydrofolate cyclohydrolase (EC 3.5.4.9). Genes: folD (CCE01nite_01170, A0A4Y3KTH1)
  (6R)-5,10-methylene-5,6,7,8-tetrahydrofolate + NADP(+) = (6R)-5,10-methenyltetrahydrofolate + NADPH [RHEA:22812]
  (6R)-5,10-methenyltetrahydrofolate + H2O = (6R)-10-formyltetrahydrofolate + H(+) [RHEA:23700]

Pathway: tetrahydrofolate interconversion (one-carbon metabolism) in Cellulomonas cellasea.
